Proline degradation in Phenylobacterium zucineum HLK1

Genome GCF_000017265.1 (Alphaproteobacteria); 2 of 2 orthologous groups present.

- AdhE, Succinate-semialdehyde dehydrogenase (COG1012; EC 1.2.1.16): PHZ_RS01120 (WP_012520768.1, 498 aa), PHZ_RS05565 (WP_012521578.1, 472 aa), PHZ_RS09010 (WP_012522188.1, 468 aa), PHZ_RS10955 (WP_012522548.1, 499 aa), PHZ_RS10975 (WP_041374112.1, 483 aa), PHZ_RS11630 (WP_083770901.1, 512 aa), PHZ_RS13695 (WP_012523016.1, 482 aa), PHZ_RS15785 (WP_012523393.1, 477 aa), PHZ_RS16880 (WP_012523593.1, 512 aa)
- PutA, Proline dehydrogenase (COG0506; EC 1.5.5.2): PHZ_RS01865 (WP_041372991.1, 1039 aa)
